Pinene, camphor and geraniol degradation - Amycolatopsis thermalba
KEGG pathway athm00907
Organism: Amycolatopsis thermalba (Prokaryotes > Bacteria > Actinomycetota > Amycolatopsis)
Genes are placed on KEGG's reference pathway by orthology. The organism may not use every step.
Only part of this genome's gene assignments is listed here.
Class: Metabolism > Metabolism of terpenoids and polyketides

## Reactions
7-Methyl-3-oxo-6-octenoyl-CoA => 5-Methylhex-4-enoyl-CoA. 7-Methyl-3-oxo-6-octenoyl-CoA + CoA <=> 5-Methylhex-4-enoyl-CoA + Acetyl-CoA (R08091, EC 2.3.1.16). Catalysed by acetyl-CoA acyltransferase: L1857_22650, L1857_24980.
(2E)-5-Methylhexa-2,4-dienoyl-CoA => 3-Hydroxy-5-methylhex-4-enoyl-CoA. (2E)-5-Methylhexa-2,4-dienoyl-CoA + H2O <=> 3-Hydroxy-5-methylhex-4-enoyl-CoA (R08093, EC 4.2.1.17). Catalysed by 3-hydroxyacyl-CoA dehydrogenase / enoyl-CoA hydratase / 3-hydroxybutyryl-CoA epimerase: L1857_31510.
3-Hydroxy-5-methylhex-4-enoyl-CoA => 5-Methyl-3-oxo-4-hexenoyl-CoA. 3-Hydroxy-5-methylhex-4-enoyl-CoA + NAD+ <=> 5-Methyl-3-oxo-4-hexenoyl-CoA + NADH + H+ (R08094, EC 1.1.1.35). Catalysed by 3-hydroxyacyl-CoA dehydrogenase / enoyl-CoA hydratase / 3-hydroxybutyryl-CoA epimerase: L1857_31510.
5-Methyl-3-oxo-4-hexenoyl-CoA => 3-Methylcrotonyl-CoA. 5-Methyl-3-oxo-4-hexenoyl-CoA + CoA <=> 3-Methylcrotonyl-CoA + Acetyl-CoA (R08095, EC 2.3.1.16). Catalysed by acetyl-CoA acyltransferase: L1857_22650, L1857_24980.
cis-2-Methyl-5-isopropylhexa-2,5-dienoyl-CoA => 3-Hydroxy-2,6-dimethyl-5-methylene-heptanoyl-CoA. cis-2-Methyl-5-isopropylhexa-2,5-dienoyl-CoA + H2O <=> 3-Hydroxy-2,6-dimethyl-5-methylene-heptanoyl-CoA (R06411, EC 4.2.1.17). Catalysed by 3-hydroxyacyl-CoA dehydrogenase / enoyl-CoA hydratase / 3-hydroxybutyryl-CoA epimerase: L1857_31510.
trans-2-Methyl-5-isopropylhexa-2,5-dienoyl-CoA => 3-Hydroxy-2,6-dimethyl-5-methylene-heptanoyl-CoA. trans-2-Methyl-5-isopropylhexa-2,5-dienoyl-CoA + H2O <=> 3-Hydroxy-2,6-dimethyl-5-methylene-heptanoyl-CoA (R06412, EC 4.2.1.17). Catalysed by 3-hydroxyacyl-CoA dehydrogenase / enoyl-CoA hydratase / 3-hydroxybutyryl-CoA epimerase: L1857_31510.
